Organism: Bifidobacterium subtile. Proteins placed by automatic annotation (unreviewed entries).

Sub-pathway: formate from pyruvate
Step 1 of 1: formate C-acetyltransferase (EC 2.3.1.54). Genes: BISU_0671 (A0A087EA59)
  formate + acetyl-CoA = pyruvate + CoA [RHEA:11844]

Pathway: pyruvate fermentation (fermentation) in Bifidobacterium subtile.
